Organism: Aedes aegypti. Proteins placed by automatic annotation (unreviewed entries).

Sub-pathway: 5-phospho-alpha-D-ribose 1-diphosphate from D-ribose 5-phosphate (route I)
Step 1 of 1: ribose-phosphate diphosphokinase (EC 2.7.6.1). Genes: 5564225 (A0A6I8TQ65)
  D-ribose 5-phosphate + ATP = 5-phospho-alpha-D-ribose 1-diphosphate + AMP + H(+) [RHEA:15609]

Pathway: 5-phospho-alpha-D-ribose 1-diphosphate biosynthesis (metabolic intermediate biosynthesis) in Aedes aegypti.
